Cell cycle organisation > mitosis and meiosis > meiotic recombination > meiotic crossover
Secale cereale, MapMan bin assignment (PLAZA 5.0)

Identifier: 13.3.5.5
Parent bin: Cell cycle organisation > mitosis and meiosis > meiotic recombination
Child terms with annotated genes: Cell cycle organisation > mitosis and meiosis > meiotic recombination > meiotic crossover > class I interference-sensitive crossover pathway (17); Cell cycle organisation > mitosis and meiosis > meiotic recombination > meiotic crossover > class II interference-insensitive crossover pathway (18); Cell cycle organisation > mitosis and meiosis > meiotic recombination > meiotic crossover > RTR Holliday junction dissolution complex (4); Cell cycle organisation > mitosis and meiosis > meiotic recombination > meiotic crossover > FANCM-MHF DNA remodeling complex (3); Cell cycle organisation > mitosis and meiosis > meiotic recombination > meiotic crossover > FIGL1-FLIP meiotic crossover regulator complex (3)

Cell cycle organisation > mitosis and meiosis > meiotic recombination > meiotic crossover > class I interference-sensitive crossover pathway (17):
- GWHGASIY004124
- GWHGASIY006115
- GWHGASIY007370
- GWHGASIY009330
- GWHGASIY009338
- GWHGASIY013834
- GWHGASIY014873
- GWHGASIY017019
- GWHGASIY017163
- GWHGASIY018896
- GWHGASIY019175
- GWHGASIY019930
- GWHGASIY020889
- GWHGASIY027853
- GWHGASIY031866
- GWHGASIY032383
- GWHGASIY036609

Cell cycle organisation > mitosis and meiosis > meiotic recombination > meiotic crossover > class II interference-insensitive crossover pathway (18):
- GWHGASIY014796
- GWHGASIY043051
- GWHGASIY007390
- GWHGASIY023558
- GWHGASIY039666
- GWHGASIY043097
- GWHGASIY011571
- GWHGASIY011494
- GWHGASIY026093
- GWHGASIY023645
- GWHGASIY043356
- GWHGASIY007387
- GWHGASIY011492
- GWHGASIY001354
- GWHGASIY033858
- GWHGASIY008622
- GWHGASIY009977
- GWHGASIY000879

Cell cycle organisation > mitosis and meiosis > meiotic recombination > meiotic crossover > RTR Holliday junction dissolution complex (4):
- GWHGASIY008877
- GWHGASIY018165
- GWHGASIY043718
- GWHGASIY037807

Cell cycle organisation > mitosis and meiosis > meiotic recombination > meiotic crossover > FANCM-MHF DNA remodeling complex (3):
- GWHGASIY009420
- GWHGASIY008668
- GWHGASIY018751

Cell cycle organisation > mitosis and meiosis > meiotic recombination > meiotic crossover > FIGL1-FLIP meiotic crossover regulator complex (3):
GWHGASIY025107, GWHGASIY037609, GWHGASIY037613
